Unassigned in Bacteroides uniformis ERR1022360
Subsystem of AGORA2 Bacteroides uniformis ERR1022360, a genome-scale metabolic model of Bacteroides uniformis ERR1022360, version 2.01. It holds 4 reactions and 7 genes.

reaction | equation | compartment | EC | gene rule | PMID
Oxaloacetate Decarboxylase | H+ + Oxaloacetate → CO2 + Pyruvate | cytosol | 1.1.1.38, 1.1.1.40, 4.1.1.-, 4.1.1.3 | ERR1022360.contigs.RAST.CDS.566 or (ERR1022360.contigs.RAST.CDS.565 or ERR1022360.contigs.RAST.CDS.3606) or (ERR1022360.contigs.RAST.CDS.742 or ERR1022360.contigs.RAST.CDS.564) | -
ATP:(R)-Glycerate 3-Phosphotransferase Ec:2.7.1.31 | ATP + D-glycerate → 3-Phospho-D-glycerate + ADP + H+ | cytosol | 2.7.1.31 | ERR1022360.contigs.RAST.CDS.2652 | -
Isocitrate:NADP+ Oxidoreductase (Decarboxylating) Ec:1.1.1.42 | Isocitrate + NADP+ ⇌ oxalatosuccinate(3-) + H+ + NADPH | cytosol | 1.1.1.42 | ERR1022360.contigs.RAST.CDS.1276 | -
Oxalosuccinate:NADP+ Oxidoreductase (Decarboxylating) Ec:1.1.1.42 | oxalatosuccinate(3-) + H+ → 2-Oxoglutarate + CO2 | cytosol | 1.1.1.42 | ERR1022360.contigs.RAST.CDS.1276 | -

Genes: ERR1022360.contigs.RAST.CDS.566, ERR1022360.contigs.RAST.CDS.565, ERR1022360.contigs.RAST.CDS.3606, ERR1022360.contigs.RAST.CDS.742, ERR1022360.contigs.RAST.CDS.564, ERR1022360.contigs.RAST.CDS.1276, ERR1022360.contigs.RAST.CDS.2652